MapMan bin: Solute transport > carrier-mediated transport > APC superfamily > AAAP family > amino acid transporter (AAP)
Species: Lotus japonicus
Database: MapMan bin assignment (PLAZA 5.0)
Identifier: 24.2.3.4.1
Parent bin: Solute transport > carrier-mediated transport > APC superfamily > AAAP family

Genes assigned to this bin (19):
Lj1g0001334, Lj1g0003936, Lj1g0004960, Lj1g0005247, Lj1g0006509, Lj1g0007439, Lj1g0014293, Lj1g0015137, Lj1g0016284, Lj1g0020840, Lj3g0011043, Lj4g0027965, Lj5g0027182, Lj6g0006678, Lj6g0009131, Lj6g0012582, Lj6g0014524, LjContig00081g0002384, LjContig00081g0026536
